DTDP-L-rhamnose biosynthesis in Pseudomonas rhizosphaerae

Class: Carbohydrate biosynthesis. Proteins placed by automatic annotation (unreviewed entries).

Member: dTDP-4-dehydrorhamnose 3,5-epimerase (EC 5.1.3.13). Genes: LT40_17550 (A0A089YXG6)
  dTDP-4-dehydro-6-deoxy-alpha-D-glucose = dTDP-4-dehydro-beta-L-rhamnose [RHEA:16969]
Member: dTDP-4-dehydrorhamnose reductase (EC 1.1.1.133). Genes: LT40_18830 (A0A089Z0Q9), LT40_09215 (A0A089ZQG0)
  dTDP-beta-L-rhamnose + NADP(+) = dTDP-4-dehydro-beta-L-rhamnose + NADPH + H(+) [RHEA:21796]
